# Vibrio cholerae infection - Pseudoalteromonas carrageenovora
KEGG pathway pcar05110
Organism: Pseudoalteromonas carrageenovora (Prokaryotes > Bacteria > other Gammaproteobacteria > Pseudoalteromonas)
Projected from a reference pathway through KEGG orthologs, so not all of it need apply to this organism.
Class: Human Diseases > Infectious disease: bacterial

Genes:
PC2016_3245: peptidase [K08604; EC 3.4.24.25]
